1867263.3 (emmamglass/ProbioticsAndWomensHealth): Pentose and glucuronate interconversions
Organism: Elizabethkingia occulta
11 reactions and 12 genes.
The model file names no subsystems; reactions are grouped by the subsystem or pathway that their identifiers have in BiGG, VMH, KEGG or MetaCyc, so a group may be only a fragment of its pathway.
Identifiers like pek:FFJ24_020400 are KEGG genes, often of other species, which seem to stand in for this genome's matching genes.

1. D-xylose aldose-ketose-isomerase (rxn38835_c), EC 5.3.1.5
   alpha-D-Xylose <-> D-Lyxulose  (cytosol)
   Genes: pek:FFJ24_020400

2. Xylulokinase (rxn32122_c), EC 2.7.1.17
   ATP + D-Lyxulose <-> ADP + H+ + D-Xylulose5-phosphate  (cytosol)
   Genes: psn:Pedsa_3344

3. L-ribulose-5-phosphate 4-epimerase (rxn04082_c), EC 5.1.3.4
   L-ribulose-5-phosphate <-> D-Xylulose5-phosphate  (cytosol)
   Genes: myr:MYRA21_3191

4. D-mannonate hydro-lyase (rxn03885_c), EC 4.2.1.8
   D-Mannonate -> 2-keto-3-deoxygluconate + H2O  (cytosol)
   Genes: ego:BBD34_10440

5. 2-Dehydro-3-deoxy-D-gluconate:NAD+ 5-oxidoreductase (rxn01124_c), EC 1.1.1.125, 1.1.1.127
   NAD + 2-keto-3-deoxygluconate <-> 2,5-Diketo-3-deoxy-D-gluconate + NADH + H+  (cytosol)
   Genes: pmuc:ING2E5A_0403 or elb:VO54_01340

6. 5-Dehydro-4-deoxy-D-glucuronate ketol-isomerase (rxn03043_c), EC 5.3.1.17
   5-Dehydro-4-deoxy-D-glucuronate <-> 2,5-Diketo-3-deoxy-D-gluconate  (cytosol)
   Genes: ego:BBD34_15305

7. D-Altronate Hydro-Lyase (2-Dehydro-3-Deoxy-D-Gluconate-Forming) (rxn01122_c), EC 4.2.1.7
   D-Altronate -> H2O + 2-keto-3-deoxygluconate  (cytosol)
   Genes: ego:BBD34_07300

8. 2,5-dioxopentanoate:NADP+ 5-oxidoreductase (rxn00196_c), EC 1.2.1.26, 1.2.1.3
   2,5-Dioxopentanoate + H2O + NADP <-> NADPH + 2-Oxoglutarate + 2 H+  (cytosol)
   Genes: ego:BBD34_00060 or elb:VO54_00618

9. GALU (rxn38117_c), EC 2.7.7.9
   UTP + Glucose-1-phosphate <-> PPi + UDP-glucose  (cytosol)
   Genes: lab:LA76x_2324

10. D-glucuronate aldose-ketose-isomerase (rxn15213_c), EC 5.3.1.12
   beta-D-Glucuronic acid <-> D-Fructuronate  (cytosol)
   Genes: ego:BBD34_10445

11. D-Galacturonate aldose-ketose-isomerase (rxn15293_c), EC 5.3.1.12
   galacturonate <-> D-Tagaturonate  (cytosol)
   Genes: ego:BBD34_10445

Genes: pek:FFJ24_020400, ego:BBD34_10440, ego:BBD34_07300, myr:MYRA21_3191, ego:BBD34_15305, ego:BBD34_00060, elb:VO54_00618, lab:LA76x_2324, pmuc:ING2E5A_0403, elb:VO54_01340, ego:BBD34_10445, psn:Pedsa_3344